A KEGG organism pathway
Organism: Borrelia finlandensis (Prokaryotes > Bacteria > Spirochaetota > Borreliella)
Projected from a reference pathway through KEGG orthologs, so not all of it need apply to this organism.

## Reactions
L-Tyrosine => L-Tyrosyl-tRNA(Tyr). ATP + L-Tyrosine + tRNA(Tyr) <=> AMP + Diphosphate + L-Tyrosyl-tRNA(Tyr) (R02918, EC 6.1.1.1). Catalysed by tyrosyl-tRNA synthetase: tyrS (QIA19_02345).
L-Alanine => L-Alanyl-tRNA. ATP + L-Alanine + tRNA(Ala) <=> AMP + Diphosphate + L-Alanyl-tRNA (R03038, EC 6.1.1.7). Catalysed by alanyl-tRNA synthetase: QIA19_01625.
L-Arginine => L-Arginyl-tRNA(Arg). ATP + L-Arginine + tRNA(Arg) <=> AMP + Diphosphate + L-Arginyl-tRNA(Arg) (R03646, EC 6.1.1.19). Catalysed by arginyl-tRNA synthetase: argS (QIA19_03495).
L-Asparagine => L-Asparaginyl-tRNA(Asn). ATP + L-Asparagine + tRNA(Asn) <=> AMP + Diphosphate + L-Asparaginyl-tRNA(Asn) (R03648, EC 6.1.1.22). Catalysed by asparaginyl-tRNA synthetase: asnS (QIA19_01030).
L-Asparaginyl-tRNA(Asn) => L-Aspartyl-tRNA(Asn). L-Asparaginyl-tRNA(Asn) + L-Glutamate + Orthophosphate + ADP <=> L-Aspartyl-tRNA(Asn) + L-Glutamine + ATP + H2O (R04212, EC 6.3.5.6). Catalysed by aspartyl-tRNA(Asn)/glutamyl-tRNA(Gln) amidotransferase subunit A: gatA (QIA19_02215); aspartyl-tRNA(Asn)/glutamyl-tRNA(Gln) amidotransferase subunit B: gatB (QIA19_02210); aspartyl-tRNA(Asn)/glutamyl-tRNA(Gln) amidotransferase subunit C: gatC (QIA19_02220).
L-Cysteine => L-Cysteinyl-tRNA(Cys). ATP + L-Cysteine + tRNA(Cys) <=> AMP + Diphosphate + L-Cysteinyl-tRNA(Cys) (R03650, EC 6.1.1.16). Catalysed by cysteinyl-tRNA synthetase: QIA19_03520.
Glutaminyl-tRNA => L-Glutamyl-tRNA(Gln). Glutaminyl-tRNA + L-Glutamate + Orthophosphate + ADP <=> L-Glutamyl-tRNA(Gln) + L-Glutamine + ATP + H2O (R03905, EC 6.3.5.7). Catalysed by aspartyl-tRNA(Asn)/glutamyl-tRNA(Gln) amidotransferase subunit A: gatA; aspartyl-tRNA(Asn)/glutamyl-tRNA(Gln) amidotransferase subunit B: gatB; aspartyl-tRNA(Asn)/glutamyl-tRNA(Gln) amidotransferase subunit C: gatC.
Glycine => Glycyl-tRNA(Gly). ATP + Glycine + tRNA(Gly) <=> AMP + Diphosphate + Glycyl-tRNA(Gly) (R03654, EC 6.1.1.14). Catalysed by glycyl-tRNA synthetase: QIA19_02350.
L-Histidine => L-Histidyl-tRNA(His). ATP + L-Histidine + tRNA(His) <=> AMP + Diphosphate + L-Histidyl-tRNA(His) (R03655, EC 6.1.1.21). Catalysed by histidyl-tRNA synthetase: hisS (QIA19_01200).
L-Isoleucine => L-Isoleucyl-tRNA(Ile). ATP + L-Isoleucine + tRNA(Ile) <=> AMP + Diphosphate + L-Isoleucyl-tRNA(Ile) (R03656, EC 6.1.1.5). Catalysed by isoleucyl-tRNA synthetase: ileS (QIA19_04735).
L-Leucine => L-Leucyl-tRNA. ATP + L-Leucine + tRNA(Leu) <=> AMP + Diphosphate + L-Leucyl-tRNA (R03657, EC 6.1.1.4). Catalysed by leucyl-tRNA synthetase: leuS (QIA19_01780).
L-Lysine => L-Lysyl-tRNA. ATP + L-Lysine + tRNA(Lys) <=> AMP + Diphosphate + L-Lysyl-tRNA (R03658, EC 6.1.1.6). Catalysed by lysyl-tRNA synthetase, class I: lysS (QIA19_03855).
L-Methionine => L-Methionyl-tRNA. ATP + L-Methionine + tRNA(Met) <=> AMP + Diphosphate + L-Methionyl-tRNA (R03659, EC 6.1.1.10). Catalysed by methionyl-tRNA synthetase: metG (QIA19_03460).
L-Methionyl-tRNA + 10-Formyltetrahydrofolate <=> Tetrahydrofolate + N-Formylmethionyl-tRNA (R03940, EC 2.1.2.9). Catalysed by methionyl-tRNA formyltransferase: fmt (QIA19_00850).
L-Phenylalanine => L-Phenylalanyl-tRNA(Phe). ATP + L-Phenylalanine + tRNA(Phe) <=> AMP + Diphosphate + L-Phenylalanyl-tRNA(Phe) (R03660, EC 6.1.1.20). Catalysed by phenylalanyl-tRNA synthetase alpha chain: QIA19_03095; phenylalanyl-tRNA synthetase beta chain: pheT (QIA19_03100).
L-Proline => L-Prolyl-tRNA(Pro). ATP + L-Proline + tRNA(Pro) <=> AMP + Diphosphate + L-Prolyl-tRNA(Pro) (R03661, EC 6.1.1.15). Catalysed by prolyl-tRNA synthetase: proS (QIA19_02515).
L-Serine => L-Seryl-tRNA(Ser). ATP + L-Serine + tRNA(Ser) <=> AMP + Diphosphate + L-Seryl-tRNA(Ser) (R03662, EC 6.1.1.11). Catalysed by seryl-tRNA synthetase: serS (QIA19_01655).
L-Threonine => L-Threonyl-tRNA(Thr). ATP + L-Threonine + tRNA(Thr) <=> AMP + Diphosphate + L-Threonyl-tRNA(Thr) (R03663, EC 6.1.1.3). Catalysed by threonyl-tRNA synthetase: thrS (QIA19_04165).
L-Tryptophan => L-Tryptophanyl-tRNA(Trp). ATP + L-Tryptophan + tRNA(Trp) <=> AMP + Diphosphate + L-Tryptophanyl-tRNA(Trp) (R03664, EC 6.1.1.2). Catalysed by tryptophanyl-tRNA synthetase: trpS (QIA19_00560).
L-Valine => L-Valyl-tRNA(Val). ATP + L-Valine + tRNA(Val) <=> AMP + Diphosphate + L-Valyl-tRNA(Val) (R03665, EC 6.1.1.9). Catalysed by valyl-tRNA synthetase: valS (QIA19_04250).
L-Aspartate => L-Aspartyl-tRNA(Asp). tRNA(Asp) + L-Aspartate + ATP <=> L-Aspartyl-tRNA(Asp) + Diphosphate + AMP (R05577, EC 6.1.1.12). Catalysed by aspartyl-tRNA synthetase: aspS (QIA19_02765).
L-Glutamate => L-Glutamyl-tRNA(Glu). tRNA(Glu) + L-Glutamate + ATP <=> L-Glutamyl-tRNA(Glu) + Diphosphate + AMP (R05578, EC 6.1.1.17). Catalysed by glutamyl-tRNA synthetase: gltX (QIA19_02355).
L-Serine => L-Seryl-tRNA(Sec). ATP + L-Serine + tRNA(Sec) <=> AMP + Diphosphate + L-Seryl-tRNA(Sec) (R08218, EC 6.1.1.11). Catalysed by seryl-tRNA synthetase: serS.

## Other genes on the map
QIA19_02640: tRNA-Ala [K14218]
QIA19_02680: tRNA-Arg [K14219]
QIA19_03575: tRNA-Arg [K14219]
QIA19_04290: tRNA-Arg [K14219]
QIA19_03680: tRNA-Asn [K14220]
QIA19_03715: tRNA-Asp [K14221]
QIA19_01515: tRNA-Cys [K14222]
QIA19_04500: tRNA-Gln [K14223]
QIA19_00770: tRNA-Gly [K14225]
QIA19_03585: tRNA-Gly [K14225]
QIA19_03570: tRNA-His [K14226]
QIA19_02635: tRNA-Ile [K14227]
QIA19_01775: tRNA-Leu [K14228]
QIA19_03375: tRNA-Leu [K14228]
QIA19_03580: tRNA-Leu [K14228]
QIA19_03195: tRNA-Lys [K14229]
QIA19_03200: tRNA-Lys [K14229]
QIA19_01585: tRNA-Ile [K14230]
QIA19_03620: tRNA-Met [K14230]
QIA19_03650: tRNA-Met [K14230]
QIA19_01535: tRNA-Phe [K14231]
QIA19_01540: tRNA-Phe [K14231]
QIA19_04285: tRNA-Pro [K14232]
QIA19_02690: tRNA-Ser [K14233]
QIA19_02695: tRNA-Ser [K14233]
QIA19_02485: tRNA-Thr [K14234]
QIA19_04100: tRNA-Thr [K14234]
QIA19_02475: tRNA-Trp [K14235]
QIA19_04105: tRNA-Tyr [K14236]
QIA19_04005: tRNA-Val [K14237]

Name of this pathway: Aminoacyl-tRNA biosynthesis - Borrelia finlandensis
KEGG pathway bff00970
Class: Genetic Information Processing > Translation
